A KEGG organism pathway
Organism: Bradyrhizobium elkanii (Prokaryotes > Bacteria > Alphaproteobacteria > Bradyrhizobium)
Genes are placed on KEGG's reference pathway by orthology. The organism may not use every step.

## Reaction sequence 1
1) Propanoyl-CoA => (S)-Methylmalonyl-CoA. ATP + Propanoyl-CoA + HCO3- <=> ADP + Orthophosphate + (S)-Methylmalonyl-CoA (R01859, EC 6.4.1.3). Catalysed by propionyl-CoA carboxylase alpha subunit: pccA (BE61_16800), pccA (BE61_49000); propionyl-CoA carboxylase beta subunit: pccB (BE61_16790), BE61_47580; acetyl-CoA/propionyl-CoA/long-chain acyl-CoA carboxylase, biotin carboxylase, biotin carboxyl carrier protein: mccA (BE61_77560).
2) (S)-Methylmalonyl-CoA <=> (R)-Methylmalonyl-CoA. (R)-Methylmalonyl-CoA <=> (S)-Methylmalonyl-CoA (R02765, EC 5.1.99.1). Catalysed by methylmalonyl-CoA/ethylmalonyl-CoA epimerase: BE61_53980.
3) (R)-Methylmalonyl-CoA <=> Succinyl-CoA (R00833, EC 5.4.99.2). Catalysed by methylmalonyl-CoA mutase: mutA (BE61_69720), mutA (BE61_69740).

## Further reactions
Propenoyl-CoA <=> 3-Hydroxypropionyl-CoA. 3-Hydroxypropionyl-CoA <=> Propenoyl-CoA + H2O (R03045, EC 4.2.1.17). Catalysed by enoyl-CoA hydratase: fadB (BE61_69880); 3-hydroxyacyl-CoA dehydrogenase / enoyl-CoA hydratase / 3-hydroxybutyryl-CoA epimerase: fadB (BE61_15250), fadJ (BE61_29500).
3-Oxopropanoate => Acetyl-CoA. 3-Oxopropanoate + CoA + NAD+ <=> Acetyl-CoA + CO2 + NADH + H+ (R00705, EC 1.2.1.18, 1.2.1.27). Catalysed by malonate-semialdehyde dehydrogenase (acetylating) / methylmalonate-semialdehyde dehydrogenase: BE61_31080, BE61_63000.
3-Oxopropanoate => Acetyl-CoA. 3-Oxopropanoate + CoA + NADP+ <=> Acetyl-CoA + CO2 + NADPH + H+ (R00706, EC 1.2.1.18). Catalysed by malonate-semialdehyde dehydrogenase (acetylating) / methylmalonate-semialdehyde dehydrogenase: BE61_31080, BE61_63000.
(Z)-But-2-ene-1,2,3-tricarboxylate <=> (2S,3R)-3-Hydroxybutane-1,2,3-tricarboxylate. (2S,3R)-3-Hydroxybutane-1,2,3-tricarboxylate <=> (Z)-But-2-ene-1,2,3-tricarboxylate + H2O (R04425, EC 4.2.1.99). Catalysed by aconitate hydratase A / 2-methylisocitrate dehydratase: acnA (BE61_05740).
(2S,3R)-3-Hydroxybutane-1,2,3-tricarboxylate <=> Succinate. (2S,3R)-3-Hydroxybutane-1,2,3-tricarboxylate <=> Pyruvate + Succinate (R00409, EC 4.1.3.30). Catalysed by isocitrate/methylisocitrate lyase: BE61_75840.
Propanoyl-CoA <=> Propionyladenylate. Propionyladenylate + CoA <=> AMP + Propanoyl-CoA (R00926, EC 6.2.1.1, 6.2.1.17). Catalysed by acetyl-CoA synthetase: acs (BE61_07050), acs (BE61_23030), BE61_23080, BE61_62960, BE61_64750, BE61_82220; propionyl-CoA synthetase: acs (BE61_88720).
Propionyladenylate <=> Propanoate. ATP + Propanoate <=> Diphosphate + Propionyladenylate (R01354, EC 6.2.1.1, 6.2.1.17). Catalysed by acetyl-CoA synthetase: acs, BE61_23080, BE61_62960, BE61_64750, BE61_82220; propionyl-CoA synthetase: acs.
Thiamin diphosphate + 2-Oxobutanoate => 2-(alpha-Hydroxypropyl)thiamine diphosphate. 2-Oxobutanoate + Thiamin diphosphate <=> 2-(alpha-Hydroxypropyl)thiamine diphosphate + CO2 (R10996, EC 1.2.4.4). Catalysed by 2-oxoisovalerate dehydrogenase E1 component subunit alpha: pdhA (BE61_43990); 2-oxoisovalerate dehydrogenase E1 component subunit beta: pdhB (BE61_44000).
2-(alpha-Hydroxypropyl)thiamine diphosphate + Enzyme N6-(lipoyl)lysine <=> Enzyme N6-(S-propyldihydrolipoyl)lysine + Thiamin diphosphate (R10997, EC 1.2.4.4). Catalysed by 2-oxoisovalerate dehydrogenase E1 component subunit alpha: pdhA; 2-oxoisovalerate dehydrogenase E1 component subunit beta: pdhB.
Enzyme N6-(S-propyldihydrolipoyl)lysine => Enzyme N6-(dihydrolipoyl)lysine + Propanoyl-CoA. Propanoyl-CoA + Enzyme N6-(dihydrolipoyl)lysine <=> CoA + Enzyme N6-(S-propyldihydrolipoyl)lysine (R10998, EC 2.3.1.168). Catalysed by 2-oxoisovalerate dehydrogenase E2 component (dihydrolipoyl transacylase): BE61_44010.
Enzyme N6-(dihydrolipoyl)lysine => Enzyme N6-(lipoyl)lysine. Enzyme N6-(dihydrolipoyl)lysine + NAD+ <=> Enzyme N6-(lipoyl)lysine + NADH + H+ (R07618, EC 1.8.1.4). Catalysed by dihydrolipoyl dehydrogenase: lpdA (BE61_05580), BE61_54970.
Propanoate <=> Propanoyl-CoA. Acetyl-CoA + Propanoate <=> Acetate + Propanoyl-CoA (R00928, EC 2.8.3.1). Catalysed by propionate CoA-transferase: BE61_27240.
Propanoate <=> Propanoyl phosphate. ATP + Propanoate <=> ADP + Propanoyl phosphate (R01353, EC 2.7.2.1). Catalysed by acetate kinase: BE61_21710, ackA (BE61_56080).
Propenoyl-CoA => Propanoyl-CoA. Propanoyl-CoA + NADP+ <=> Propenoyl-CoA + NADPH + H+ (R00919, EC 1.3.1.-). Catalysed by acrylyl-CoA reductase (NADPH): BE61_35250.
3-Oxopropanoate <=> beta-Alanine. L-Alanine + 3-Oxopropanoate <=> Pyruvate + beta-Alanine (R00907, EC 2.6.1.18). Catalysed by beta-alanine--pyruvate transaminase: BE61_33240.
Acetyl-CoA => Malonyl-CoA. ATP + Acetyl-CoA + HCO3- <=> ADP + Orthophosphate + Malonyl-CoA (R00742, EC 6.4.1.2). Catalysed by acetyl-CoA carboxylase, biotin carboxylase subunit: accC (BE61_59830), accC (BE61_65940); acetyl-CoA carboxylase carboxyl transferase subunit alpha: accA (BE61_11830); acetyl-CoA carboxylase carboxyl transferase subunit beta: accD (BE61_09090); acetyl-CoA carboxylase biotin carboxyl carrier protein: accB (BE61_59820); acetyl-CoA/propionyl-CoA/long-chain acyl-CoA carboxylase, biotin carboxylase, biotin carboxyl carrier protein: mccA.
Malonyl-CoA => Acetyl-CoA. Malonyl-CoA <=> Acetyl-CoA + CO2 (R00233, EC 4.1.1.9). Catalysed by malonyl-CoA decarboxylase: mcd (BE61_25230), mcd (BE61_34910).
(S)-Methylmalonate semialdehyde => Propanoyl-CoA. (S)-Methylmalonate semialdehyde + CoA + NAD+ <=> Propanoyl-CoA + CO2 + NADH + H+ (R00935, EC 1.2.1.27). Catalysed by malonate-semialdehyde dehydrogenase (acetylating) / methylmalonate-semialdehyde dehydrogenase: BE61_31080, BE61_63000.
Succinate <=> Succinyl-CoA. ATP + Succinate + CoA <=> ADP + Orthophosphate + Succinyl-CoA (R00405, EC 6.2.1.5). Catalysed by succinyl-CoA synthetase alpha subunit: sucD (BE61_05620); succinyl-CoA synthetase beta subunit: sucC (BE61_05640).
(S)-Lactate <=> Lactoyl-CoA. Lactoyl-CoA + Propanoate <=> (S)-Lactate + Propanoyl-CoA (R01449, EC 2.8.3.1). Catalysed by propionate CoA-transferase: BE61_27240.

This pathway is Propanoate metabolism - Bradyrhizobium elkanii.
KEGG pathway bel00640
Class: Metabolism > Carbohydrate metabolism

## Modules complete in this genome
Propanoyl-CoA metabolism, propanoyl-CoA => succinyl-CoA (M00741)
